Gibberellin biosynthesis I (non C-3, non C-13 hydroxylation)

Organism: Chenopodium quinoa
Source: Plant Reactome R-CQI-1119625; GO: gibberellin biosynthetic process (GO:0009686)

Inferred computationally, by protein orthology, from the curated rice pathway; names of forms and residue numbers follow that pathway's proteins.

Part of: Hormone signaling, transport, and metabolism

Steps in order:

Step 1. GA12+O2+alpha-ketoglutarate->GA15+CO2+succinate
Inputs: GA12 + O2 + 2OG
Outputs: GA15 + CO2 + SUCCA
Location: cytosol
Where:
  GA12 = gibberellin A12
  2OG = 2-oxoglutarate(2-)
  GA15 = gibberellin A15 (diacid form)
  SUCCA = succinate(2-)
Followed by: step 2

Step 2. GA15+alpha-ketoglutarate+O2->GA24+succinate+CO2+H2O
Inputs: GA15 + 2OG + O2
Outputs: GA24 + SUCCA + CO2 + H2O
Location: cytosol
Enzyme or catalyst: LOC110731394, 2-oxoglutarate-dependent dioxygenase activity (EC 1.14.11)
Where:
  GA24 = gibberellin A24
Followed by: step 4, step 3

Step 3. GA24+O2+alpha-ketoglutarate->GA9+CO2+succinate
Inputs: GA24 + O2 + 2OG
Outputs: GA9 + CO2 + SUCCA
Location: cytosol
Where:
  GA9 = gibberellin A9

Step 4. GA24+O2+alpha-ketoglutarate->GA25+CO2+succinate
Inputs: GA24 + O2 + 2OG
Outputs: GA25 + CO2 + SUCCA
Location: cytosol
Where:
  GA25 = gibberellin A25

Genes (1): LOC110731394